L-lysine degradation via saccharopine pathway in Staphylococcus lloydii

Class: Amino-acid degradation. Proteins placed by automatic annotation (unreviewed entries).

Sub-pathway: glutaryl-CoA from L-lysine
Step 6 of 6: dihydrolipoyllysine-residue succinyltransferase (EC 2.3.1.61). Genes: sucB (ISP08_07080, A0A7T1F8I5)
  N(6)-[(R)-dihydrolipoyl]-L-lysyl-[protein] + succinyl-CoA = N(6)-[(R)-S(8)-succinyldihydrolipoyl]-L-lysyl-[protein] + CoA [RHEA:15213]
